L-methionine biosynthesis via salvage pathway in Solibacillus silvestris StLB046

Class: Amino-acid biosynthesis. Proteins placed by automatic annotation (unreviewed entries).

Sub-pathway: S-methyl-5-thio-alpha-D-ribose 1-phosphate from S-methyl-5'-thioadenosine (hydrolase route)
Step 1 of 2: adenosylhomocysteine nucleosidase (EC 3.2.2.9); methylthioadenosine nucleosidase (EC 3.2.2.16). Genes: mtnN (SSIL_1516, F2F3J1)
  S-methyl-5'-thioadenosine + H2O = 5-(methylsulfanyl)-D-ribose + adenine [RHEA:13617]
  S-adenosyl-L-homocysteine + H2O = S-(5-deoxy-D-ribos-5-yl)-L-homocysteine + adenine [RHEA:17805]
  5'-deoxyadenosine + H2O = 5-deoxy-D-ribose + adenine [RHEA:29859]
